Amino Acid Metabolism in Bacillus shacheensis HNA 14
Subsystem of EMBL GEMs Bacillus shacheensis HNA 14, a genome-scale metabolic model of Bacillus shacheensis HNA 14. It holds 4 reactions and 4 genes.
The model file names no subsystems; reactions are grouped by the subsystem or pathway that their identifiers have in BiGG, VMH, KEGG or MetaCyc, so a group may be only a fragment of its pathway.

1. L-alanine dehydrogenase (ALAD_L), EC 1.4.1.1
   L-Alanine + H2O + NAD+ → H+ + NADH + Ammonium + Pyruvate  (cytosol)
   Genes: WP_059105605.1

2. Phenylacetate-CoA ligase (hydroxyphenylacetate) (PACCOAL2), EC 6.2.1.-
   ATP + CoA + 4-Hydroxyphenylacetate → AMP + Diphosphate + 4 Hydroxyphenylacetyl CoA C29H42N7O18P3S  (cytosol)
   Genes: WP_059104399.1

3. Pyridoxal-5-phosphate synthase (PLPS)
   Glyceraldehyde 3-phosphate + L-Glutamine + Alpha-D-Ribose 5-phosphate → L-Glutamate + H+ + 3 H2O + Phosphate + Pyridoxal 5'-phosphate  (cytosol)

4. Ornithine transacetylase (ORNTAC), EC 2.3.1.35
   N2-Acetyl-L-ornithine + L-Glutamate ⇌ N-Acetyl-L-glutamate + Ornithine  (cytosol)
   Genes: WP_059103750.1 or WP_059103965.1